# Other types of O-glycan biosynthesis - Thermothielavioides terrestris
KEGG pathway ttt00514
Organism: Thermothielavioides terrestris (Eukaryotes > Fungi > Ascomycetes > Sordariomycetes)
Projected from a reference pathway through KEGG orthologs, so not all of it need apply to this organism.
Class: Metabolism > Glycan biosynthesis and metabolism

Reactions
- Dolichyl phosphate D-mannose + [Protein]-L-serine <=> Dolichyl phosphate + G13027 (R07620, EC 2.4.1.109). Catalysed by dolichyl-phosphate-mannose-protein mannosyltransferase: THITE_2111411, THITE_2113335, THITE_2124488.
- GDP-D-mannose + G13027 <=> GDP + G10737 (R09300, EC 2.4.1.-). Catalysed by alpha 1,2-mannosyltransferase: THITE_2114309.
- GDP-D-mannose + G10737 <=> GDP + G10842 (R09301, EC 2.4.1.-). Catalysed by alpha 1,2-mannosyltransferase: THITE_2114309.
- GDP-D-mannose + G10842 <=> GDP + G10843 (R09302). Catalysed by alpha 1,3-mannosyltransferase: THITE_2118287.
- GDP-D-mannose + G10843 <=> GDP + G11055 (R09303, EC 2.4.1.-). Catalysed by alpha 1,3-mannosyltransferase: THITE_2118287.
